Trehalose biosynthesis in Rhodanobacter thiooxydans

Class: Glycan biosynthesis. Proteins placed by automatic annotation (unreviewed entries).

Member: alpha,alpha-trehalose-phosphate synthase (UDP-forming) (EC 2.4.1.15). Genes: RHOFW104T7_09120 (A0A154QJB5)
  D-glucose 6-phosphate + UDP-alpha-D-glucose = alpha,alpha-trehalose 6-phosphate + UDP + H(+) [RHEA:18889]
Member: trehalose-phosphatase (EC 3.1.3.12). Genes: RHOFW104T7_09110 (A0A154QJR6)
  alpha,alpha-trehalose 6-phosphate + H2O = alpha,alpha-trehalose + phosphate [RHEA:23420]
